Multi-process regulation > SnRK1-kinase regulatory system > SnRK1-interacting factor (FLZ)
Cardamine hirsuta, MapMan bin assignment (PLAZA 5.0)

Identifier: 27.3.3
Parent bin: Multi-process regulation > SnRK1-kinase regulatory system

Genes assigned to this bin (16):
- CARHR174340
- CARHR071480
- CARHR022510
- CARHR224390
- CARHR139880
- CARHR182620
- CARHR098440
- CARHR044210
- CARHR068260
- CARHR291730
- CARHR246910
- CARHR192110
- CARHR115560
- CARHR019800
- CARHR201770
- CARHR293730
